Cysteine Metabolism in Arcobacter skirrowii L403
Subsystem of EMBL GEMs Arcobacter skirrowii L403, a genome-scale metabolic model of Arcobacter skirrowii L403. It holds 8 reactions and 11 genes.
The model file names no subsystems; reactions are grouped by the subsystem or pathway that their identifiers have in BiGG, VMH, KEGG or MetaCyc, so a group may be only a fragment of its pathway.

1. Alanyl aminopeptidase (cys-gly), EC 3.4.13.18
   Cys-Gly + H2O → L-Cysteine + Glycine  (cytosol)
   Genes: WP_066407992.1 or WP_066408786.1

2. Cysteine synthase  Thiosulfate, EC 2.5.1.47, 2.5.1.49, 4.2.99.8
   O-Acetyl-L-serine + Reduced thioredoxin + Thiosulfate ⇌ Acetate + L-Cysteine + H+ + Sulfite + Oxidized thioredoxin  (cytosol)
   Genes: WP_066355630.1

3. Cysteine Desulfhydrase, EC 4.4.1.8
   L-Cysteine + H2O → Hydrogen sulfide + Ammonium + Pyruvate  (cytosol)
   Genes: WP_066408774.1

4. Cysteine synthase, EC 2.5.1.65
   O-Acetyl-L-serine + Hydrogen sulfide → Acetate + L-Cysteine + H+  (cytosol)
   Genes: WP_066355630.1 or WP_066409430.1

5. Cysteine synthase, EC 2.5.1.47, 2.5.1.65
   O-Acetyl-L-serine + Hydrogen sulfide → Acetate + L-Cysteine  (cytosol)
   Genes: WP_066355630.1

6. Sulfate adenyltransferase, EC 2.7.7.4
   ATP + GTP + H2O + Sulfate → Adenosine 5'-phosphosulfate + GDP + Phosphate + Diphosphate  (cytosol)
   Genes: WP_066407197.1 or (WP_066160013.1 and WP_066160016.1) or (WP_066160013.1 and WP_066409395.1)

7. Serine O-acetyltransferase, EC 2.3.1.30
   Acetyl-CoA + L-Serine ⇌ O-Acetyl-L-serine + CoA  (cytosol)
   Genes: WP_066351049.1

8. O-acetyl-L-serine sulfhydrylase, EC 2.5.1.47
   O-Acetyl-L-serine + Thiosulfate → Acetate + S-Sulfo-L-cysteine  (cytosol)
   Genes: WP_066350387.1 or WP_066355630.1

Genes: WP_066355630.1, WP_066407992.1, WP_066408786.1, WP_066408774.1, WP_066409430.1, WP_066407197.1, WP_066160013.1, WP_066160016.1, WP_066409395.1, WP_066351049.1, WP_066350387.1